One subsystem of EMBL GEMs Streptomyces wuyuanensis CGMCC 4 7042, a genome-scale metabolic model of Streptomyces wuyuanensis CGMCC 4 7042: 3 reactions and 6 genes.
The model file names no subsystems; reactions are grouped by the subsystem or pathway that their identifiers have in BiGG, VMH, KEGG or MetaCyc, so a group may be only a fragment of its pathway.

1. Glycolate oxidase, EC 1.1.3.15
   Glycolate + O2 -> Glyoxylate + Hydrogen peroxide  (cytosol)
   Genes: BLT82_RS22045 or BLT82_RS29865

2. Glyoxylate oxidase
   Glyoxylate + H2O + NAD+ -> 2 H+ + NADH + Oxalate  (cytosol)
   Genes: WP_093652327.1 or exaC or BLT82_RS31195

3. Serine-glyoxilate aminotransferase, EC 2.6.1.45
   Glyoxylate + L-Serine <-> Glycine + Hydroxypyruvate  (cytosol)
   Genes: BLT82_RS07595

Subsystem: Glyoxylate and dicarboxylate metabolism